A KEGG organism pathway
Organism: Halosimplex pelagicum (Prokaryotes > Archaea > Methanobacteriota > Halosimplex)
Genes are placed on KEGG's reference pathway by orthology. The organism may not use every step.

[Genes]
* HZS54_03300: formylglycine-generating enzyme family protein [K13444; EC 1.8.3.7]
* HZS54_15740: DUF1211 domain-containing protein [K24915]
* HZS54_19505: beta-galactosidase [K01195; EC 3.2.1.31]
* HZS54_16360: glycoside hydrolase family 2 protein [K01192; EC 3.2.1.25]

This pathway is Lysosome - Halosimplex pelagicum.
KEGG pathway hpel04142
Class: Cellular Processes > Transport and catabolism
